Pathway: Fatty acid biosynthesis - Methylomonas koyamae
KEGG pathway mko00061
Organism: Methylomonas koyamae (Prokaryotes > Bacteria > other Gammaproteobacteria > Methylomonas)
Projected from a reference pathway through KEGG orthologs, so not all of it need apply to this organism.
Class: Metabolism > Lipid metabolism

## Fatty acid biosynthesis, elongation (module M00083, complete in this genome)
1. Acetyl-[acyl-carrier protein] + Malonyl-[acyl-carrier protein] => Acetoacetyl-[acp]. Acetyl-[acyl-carrier protein] + Malonyl-[acyl-carrier protein] <=> Acetoacetyl-[acp] + CO2 + Acyl-carrier protein (R04355, EC 2.3.1.179, 2.3.1.41). Catalysed by 3-oxoacyl-[acyl-carrier-protein] synthase I: MKLM6_1059, MKLM6_2644; 3-oxoacyl-[acyl-carrier-protein] synthase II: MKLM6_1062, MKLM6_1235.
2. Acetoacetyl-[acp] <=> (3R)-3-Hydroxybutanoyl-[acyl-carrier protein]. (3R)-3-Hydroxybutanoyl-[acyl-carrier protein] + NADP+ <=> Acetoacetyl-[acp] + NADPH + H+ (R04533, EC 1.1.1.100). Catalysed by 3-oxoacyl-[acyl-carrier protein] reductase: MKLM6_1061, MKLM6_1342.
3. (3R)-3-Hydroxybutanoyl-[acyl-carrier protein] <=> But-2-enoyl-[acyl-carrier protein]. (3R)-3-Hydroxybutanoyl-[acyl-carrier protein] <=> But-2-enoyl-[acyl-carrier protein] + H2O (R04428, EC 4.2.1.59). Catalysed by 3-hydroxyacyl-[acyl-carrier protein] dehydratase / trans-2-decenoyl-[acyl-carrier protein] isomerase: MKLM6_2643; 3-hydroxyacyl-[acyl-carrier-protein] dehydratase: MKLM6_3089.
4. But-2-enoyl-[acyl-carrier protein] <=> Butyryl-[acp]. Butyryl-[acp] + NAD+ <=> But-2-enoyl-[acyl-carrier protein] + NADH + H+ (R04429, EC 1.3.1.9). Catalysed by enoyl-[acyl-carrier protein] reductase / trans-2-enoyl-CoA reductase (NAD+): MKLM6_0304.
5. Butyryl-[acp] + Malonyl-[acyl-carrier protein] => 3-Oxohexanoyl-[acp]. Butyryl-[acp] + Malonyl-[acyl-carrier protein] <=> 3-Oxohexanoyl-[acp] + CO2 + Acyl-carrier protein (R04952, EC 2.3.1.179, 2.3.1.41). Catalysed by 3-oxoacyl-[acyl-carrier-protein] synthase I: MKLM6_1059, MKLM6_2644; 3-oxoacyl-[acyl-carrier-protein] synthase II: MKLM6_1062, MKLM6_1235.
6. 3-Oxohexanoyl-[acp] <=> (3R)-3-Hydroxyhexanoyl-[acyl-carrier protein]. (3R)-3-Hydroxyhexanoyl-[acyl-carrier protein] + NADP+ <=> 3-Oxohexanoyl-[acp] + NADPH + H+ (R04953, EC 1.1.1.100). Catalysed by 3-oxoacyl-[acyl-carrier protein] reductase: MKLM6_1061, MKLM6_1342.
7. (3R)-3-Hydroxyhexanoyl-[acyl-carrier protein] <=> trans-Hex-2-enoyl-[acp]. (3R)-3-Hydroxyhexanoyl-[acyl-carrier protein] <=> trans-Hex-2-enoyl-[acp] + H2O (R04954, EC 4.2.1.59). Catalysed by 3-hydroxyacyl-[acyl-carrier protein] dehydratase / trans-2-decenoyl-[acyl-carrier protein] isomerase: MKLM6_2643; 3-hydroxyacyl-[acyl-carrier-protein] dehydratase: MKLM6_3089.
8. trans-Hex-2-enoyl-[acp] <=> Hexanoyl-[acp]. Hexanoyl-[acp] + NAD+ <=> trans-Hex-2-enoyl-[acp] + NADH + H+ (R04955, EC 1.3.1.9). Catalysed by enoyl-[acyl-carrier protein] reductase / trans-2-enoyl-CoA reductase (NAD+): MKLM6_0304.
9. Hexanoyl-[acp] + Malonyl-[acyl-carrier protein] => 3-Oxooctanoyl-[acp]. Hexanoyl-[acp] + Malonyl-[acyl-carrier protein] <=> 3-Oxooctanoyl-[acp] + CO2 + Acyl-carrier protein (R04957, EC 2.3.1.179, 2.3.1.41). Catalysed by 3-oxoacyl-[acyl-carrier-protein] synthase I: MKLM6_1059, MKLM6_2644; 3-oxoacyl-[acyl-carrier-protein] synthase II: MKLM6_1062, MKLM6_1235.
10. 3-Oxooctanoyl-[acp] <=> (3R)-3-Hydroxyoctanoyl-[acyl-carrier protein]. (3R)-3-Hydroxyoctanoyl-[acyl-carrier protein] + NADP+ <=> 3-Oxooctanoyl-[acp] + NADPH + H+ (R04536, EC 1.1.1.100). Catalysed by 3-oxoacyl-[acyl-carrier protein] reductase: MKLM6_1061, MKLM6_1342.
11. (3R)-3-Hydroxyoctanoyl-[acyl-carrier protein] <=> trans-Oct-2-enoyl-[acp]. (3R)-3-Hydroxyoctanoyl-[acyl-carrier protein] <=> trans-Oct-2-enoyl-[acp] + H2O (R04537, EC 4.2.1.59). Catalysed by 3-hydroxyacyl-[acyl-carrier protein] dehydratase / trans-2-decenoyl-[acyl-carrier protein] isomerase: MKLM6_2643; 3-hydroxyacyl-[acyl-carrier-protein] dehydratase: MKLM6_3089.
12. trans-Oct-2-enoyl-[acp] <=> Octanoyl-[acp]. Octanoyl-[acp] + NAD+ <=> trans-Oct-2-enoyl-[acp] + NADH + H+ (R04958, EC 1.3.1.9). Catalysed by enoyl-[acyl-carrier protein] reductase / trans-2-enoyl-CoA reductase (NAD+): MKLM6_0304.
13. Octanoyl-[acp] + Malonyl-[acyl-carrier protein] => 3-Oxodecanoyl-[acp]. Octanoyl-[acp] + Malonyl-[acyl-carrier protein] <=> 3-Oxodecanoyl-[acp] + CO2 + Acyl-carrier protein (R04960, EC 2.3.1.179, 2.3.1.41). Catalysed by 3-oxoacyl-[acyl-carrier-protein] synthase I: MKLM6_1059, MKLM6_2644; 3-oxoacyl-[acyl-carrier-protein] synthase II: MKLM6_1062, MKLM6_1235.
14. 3-Oxodecanoyl-[acp] <=> (3R)-3-Hydroxydecanoyl-[acyl-carrier protein]. (3R)-3-Hydroxydecanoyl-[acyl-carrier protein] + NADP+ <=> 3-Oxodecanoyl-[acp] + NADPH (R04534, EC 1.1.1.100). Catalysed by 3-oxoacyl-[acyl-carrier protein] reductase: MKLM6_1061, MKLM6_1342.
15. (3R)-3-Hydroxydecanoyl-[acyl-carrier protein] <=> trans-Dec-2-enoyl-[acp]. (3R)-3-Hydroxydecanoyl-[acyl-carrier protein] <=> trans-Dec-2-enoyl-[acp] + H2O (R04535, EC 4.2.1.59). Catalysed by 3-hydroxyacyl-[acyl-carrier protein] dehydratase / trans-2-decenoyl-[acyl-carrier protein] isomerase: MKLM6_2643; 3-hydroxyacyl-[acyl-carrier-protein] dehydratase: MKLM6_3089.
16. trans-Dec-2-enoyl-[acp] <=> Decanoyl-[acp]. Decanoyl-[acp] + NAD+ <=> trans-Dec-2-enoyl-[acp] + NADH + H+ (R04961, EC 1.3.1.9). Catalysed by enoyl-[acyl-carrier protein] reductase / trans-2-enoyl-CoA reductase (NAD+): MKLM6_0304.
17. Decanoyl-[acp] + Malonyl-[acyl-carrier protein] => 3-Oxododecanoyl-[acp]. Decanoyl-[acp] + Malonyl-[acyl-carrier protein] <=> 3-Oxododecanoyl-[acp] + CO2 + Acyl-carrier protein (R04963, EC 2.3.1.179, 2.3.1.41). Catalysed by 3-oxoacyl-[acyl-carrier-protein] synthase I: MKLM6_1059, MKLM6_2644; 3-oxoacyl-[acyl-carrier-protein] synthase II: MKLM6_1062, MKLM6_1235.
18. 3-Oxododecanoyl-[acp] <=> (3R)-3-Hydroxydodecanoyl-[acyl-carrier protein]. (3R)-3-Hydroxydodecanoyl-[acyl-carrier protein] + NADP+ <=> 3-Oxododecanoyl-[acp] + NADPH + H+ (R04964, EC 1.1.1.100). Catalysed by 3-oxoacyl-[acyl-carrier protein] reductase: MKLM6_1061, MKLM6_1342.
19. (3R)-3-Hydroxydodecanoyl-[acyl-carrier protein] <=> trans-Dodec-2-enoyl-[acp]. (3R)-3-Hydroxydodecanoyl-[acyl-carrier protein] <=> trans-Dodec-2-enoyl-[acp] + H2O (R04965, EC 4.2.1.59). Catalysed by 3-hydroxyacyl-[acyl-carrier protein] dehydratase / trans-2-decenoyl-[acyl-carrier protein] isomerase: MKLM6_2643; 3-hydroxyacyl-[acyl-carrier-protein] dehydratase: MKLM6_3089.
20. trans-Dodec-2-enoyl-[acp] <=> Dodecanoyl-[acyl-carrier protein]. Dodecanoyl-[acyl-carrier protein] + NAD+ <=> trans-Dodec-2-enoyl-[acp] + NADH + H+ (R04724, EC 1.3.1.9). Catalysed by enoyl-[acyl-carrier protein] reductase / trans-2-enoyl-CoA reductase (NAD+): MKLM6_0304.
21. Dodecanoyl-[acyl-carrier protein] + Malonyl-[acyl-carrier protein] => 3-Oxotetradecanoyl-[acp]. Dodecanoyl-[acyl-carrier protein] + Malonyl-[acyl-carrier protein] <=> 3-Oxotetradecanoyl-[acp] + CO2 + Acyl-carrier protein (R04726, EC 2.3.1.179, 2.3.1.41). Catalysed by 3-oxoacyl-[acyl-carrier-protein] synthase I: MKLM6_1059, MKLM6_2644; 3-oxoacyl-[acyl-carrier-protein] synthase II: MKLM6_1062, MKLM6_1235.
22. 3-Oxotetradecanoyl-[acp] <=> (3R)-3-Hydroxytetradecanoyl-[acyl-carrier protein]. (3R)-3-Hydroxytetradecanoyl-[acyl-carrier protein] + NADP+ <=> 3-Oxotetradecanoyl-[acp] + NADPH + H+ (R04566, EC 1.1.1.100). Catalysed by 3-oxoacyl-[acyl-carrier protein] reductase: MKLM6_1061, MKLM6_1342.
23. (3R)-3-Hydroxytetradecanoyl-[acyl-carrier protein] <=> trans-Tetradec-2-enoyl-[acp]. (3R)-3-Hydroxytetradecanoyl-[acyl-carrier protein] <=> trans-Tetradec-2-enoyl-[acp] + H2O (R04568, EC 4.2.1.59). Catalysed by 3-hydroxyacyl-[acyl-carrier protein] dehydratase / trans-2-decenoyl-[acyl-carrier protein] isomerase: MKLM6_2643; 3-hydroxyacyl-[acyl-carrier-protein] dehydratase: MKLM6_3089.
24. trans-Tetradec-2-enoyl-[acp] <=> Tetradecanoyl-[acp]. Tetradecanoyl-[acp] + NAD+ <=> trans-Tetradec-2-enoyl-[acp] + NADH + H+ (R04966, EC 1.3.1.9). Catalysed by enoyl-[acyl-carrier protein] reductase / trans-2-enoyl-CoA reductase (NAD+): MKLM6_0304.
25. Tetradecanoyl-[acp] + Malonyl-[acyl-carrier protein] => 3-Oxohexadecanoyl-[acp]. Tetradecanoyl-[acp] + Malonyl-[acyl-carrier protein] <=> 3-Oxohexadecanoyl-[acp] + CO2 + Acyl-carrier protein (R04968, EC 2.3.1.179, 2.3.1.41). Catalysed by 3-oxoacyl-[acyl-carrier-protein] synthase I: MKLM6_1059, MKLM6_2644; 3-oxoacyl-[acyl-carrier-protein] synthase II: MKLM6_1062, MKLM6_1235.
26. 3-Oxohexadecanoyl-[acp] <=> (3R)-3-Hydroxypalmitoyl-[acyl-carrier protein]. (3R)-3-Hydroxypalmitoyl-[acyl-carrier protein] + NADP+ <=> 3-Oxohexadecanoyl-[acp] + NADPH + H+ (R04543, EC 1.1.1.100). Catalysed by 3-oxoacyl-[acyl-carrier protein] reductase: MKLM6_1061, MKLM6_1342.
27. (3R)-3-Hydroxypalmitoyl-[acyl-carrier protein] <=> trans-Hexadec-2-enoyl-[acp]. (3R)-3-Hydroxypalmitoyl-[acyl-carrier protein] <=> trans-Hexadec-2-enoyl-[acp] + H2O (R04544, EC 4.2.1.59). Catalysed by 3-hydroxyacyl-[acyl-carrier protein] dehydratase / trans-2-decenoyl-[acyl-carrier protein] isomerase: MKLM6_2643; 3-hydroxyacyl-[acyl-carrier-protein] dehydratase: MKLM6_3089.
28. trans-Hexadec-2-enoyl-[acp] <=> Hexadecanoyl-[acp]. Hexadecanoyl-[acp] + NAD+ <=> trans-Hexadec-2-enoyl-[acp] + NADH + H+ (R04969, EC 1.3.1.9). Catalysed by enoyl-[acyl-carrier protein] reductase / trans-2-enoyl-CoA reductase (NAD+): MKLM6_0304.

## Fatty acid biosynthesis, initiation (module M00082, complete in this genome)
1. Acetyl-CoA <=> Malonyl-CoA. ATP + Acetyl-CoA + HCO3- <=> ADP + Orthophosphate + Malonyl-CoA (R00742, EC 6.4.1.2). Catalysed by acetyl-CoA carboxylase, biotin carboxylase subunit: MKLM6_1376; acetyl-CoA carboxylase carboxyl transferase subunit alpha: MKLM6_0882; acetyl-CoA carboxylase carboxyl transferase subunit beta: MKLM6_2493; acetyl-CoA carboxylase biotin carboxyl carrier protein: MKLM6_1375.
2. Malonyl-CoA => Malonyl-[acyl-carrier protein]. Malonyl-CoA + Acyl-carrier protein <=> CoA + Malonyl-[acyl-carrier protein] (R01626, EC 2.3.1.39). Catalysed by [acyl-carrier-protein] S-malonyltransferase: MKLM6_1343.
3. From the substrate of step 1: Acetyl-CoA => Acetyl-[acyl-carrier protein]. Reaction R01624. No gene is listed for this step.
4. Acetyl-[acyl-carrier protein] + Malonyl-[acyl-carrier protein] => Acetoacetyl-[acp]. Reaction R04355 (MKLM6_1059, MKLM6_2644, MKLM6_1062, MKLM6_1235), as in step 1 of module M00083.
* Alternative to steps 3-4: Acetyl-CoA + Malonyl-[acyl-carrier protein] => Acetoacetyl-[acp]. Acetyl-CoA + Malonyl-[acyl-carrier protein] <=> Acetoacetyl-[acp] + CoA + CO2 (R10707, EC 2.3.1.180). Catalysed by 3-oxoacyl-[acyl-carrier-protein] synthase III: MKLM6_1344.

## Further reactions
* Hexadecanoic acid => Palmitoyl-CoA. ATP + Hexadecanoic acid + CoA <=> AMP + Palmitoyl-CoA + Diphosphate (R01280, EC 6.2.1.3). Catalysed by long-chain-fatty-acid---CoA ligase: MKLM6_1509.
* Acyl-[acyl-carrier protein] + Malonyl-[acyl-carrier protein] => 3-Oxoacyl-[acyl-carrier protein]. Acyl-[acyl-carrier protein] + Malonyl-[acyl-carrier protein] <=> 3-Oxoacyl-[acyl-carrier protein] + CO2 + Acyl-carrier protein (R02768, EC 2.3.1.179, 2.3.1.41). Catalysed by 3-oxoacyl-[acyl-carrier-protein] synthase I: MKLM6_1059, MKLM6_2644; 3-oxoacyl-[acyl-carrier-protein] synthase II: MKLM6_1062, MKLM6_1235.
* 3-Oxoacyl-[acyl-carrier protein] <=> (3R)-3-Hydroxyacyl-[acyl-carrier protein]. (3R)-3-Hydroxyacyl-[acyl-carrier protein] + NADP+ <=> 3-Oxoacyl-[acyl-carrier protein] + NADPH + H+ (R02767, EC 1.1.1.100). Catalysed by 3-oxoacyl-[acyl-carrier protein] reductase: MKLM6_1061, MKLM6_1342.
* (3R)-3-Hydroxyacyl-[acyl-carrier protein] <=> trans-2,3-Dehydroacyl-[acyl-carrier protein]. (3R)-3-Hydroxyacyl-[acyl-carrier protein] <=> trans-2,3-Dehydroacyl-[acyl-carrier protein] + H2O (R10208, EC 4.2.1.59). Catalysed by 3-hydroxyacyl-[acyl-carrier protein] dehydratase / trans-2-decenoyl-[acyl-carrier protein] isomerase: MKLM6_2643; 3-hydroxyacyl-[acyl-carrier-protein] dehydratase: MKLM6_3089.
* trans-2,3-Dehydroacyl-[acyl-carrier protein] <=> Acyl-[acyl-carrier protein]. Acyl-[acyl-carrier protein] + NAD+ <=> trans-2,3-Dehydroacyl-[acyl-carrier protein] + NADH + H+ (R01403, EC 1.3.1.9). Catalysed by enoyl-[acyl-carrier protein] reductase / trans-2-enoyl-CoA reductase (NAD+): MKLM6_0304.
* Hexadecanoyl-[acp] + Malonyl-[acyl-carrier protein] => 3-Oxostearoyl-[acp]. Hexadecanoyl-[acp] + Malonyl-[acyl-carrier protein] <=> 3-Oxostearoyl-[acp] + Acyl-carrier protein + CO2 (R07762, EC 2.3.1.179, 2.3.1.41). Catalysed by 3-oxoacyl-[acyl-carrier-protein] synthase I: MKLM6_1059, MKLM6_2644; 3-oxoacyl-[acyl-carrier-protein] synthase II: MKLM6_1062, MKLM6_1235.
* 3-Oxostearoyl-[acp] <=> (3R)-3-Hydroxyoctadecanoyl-[acyl-carrier protein]. 3-Oxostearoyl-[acp] + NADPH + H+ <=> (3R)-3-Hydroxyoctadecanoyl-[acyl-carrier protein] + NADP+ (R07763, EC 1.1.1.100). Catalysed by 3-oxoacyl-[acyl-carrier protein] reductase: MKLM6_1061, MKLM6_1342.
* (3R)-3-Hydroxyoctadecanoyl-[acyl-carrier protein] <=> (2E)-Octadecenoyl-[acp]. (3R)-3-Hydroxyoctadecanoyl-[acyl-carrier protein] <=> (2E)-Octadecenoyl-[acp] + H2O (R07764, EC 2.3.1.-, 4.2.1.-). Catalysed by 3-hydroxyacyl-[acyl-carrier-protein] dehydratase: MKLM6_3089.
* trans-Dec-2-enoyl-[acp] <=> cis-Dec-3-enoyl-[acp] (R07639, EC 5.3.3.14). Catalysed by 3-hydroxyacyl-[acyl-carrier protein] dehydratase / trans-2-decenoyl-[acyl-carrier protein] isomerase: MKLM6_2643.
* Long-chain fatty acid => Long-chain acyl-CoA. ATP + Long-chain fatty acid + CoA <=> AMP + Diphosphate + Long-chain acyl-CoA (R00390, EC 6.2.1.3). Catalysed by long-chain-fatty-acid---CoA ligase: MKLM6_1509.

## Other genes on the map
* MKLM6_1234: Acyl carrier protein [K02078]
* MKLM6_3294: hypothetical protein [K02078]
* MKLM6_3408: acyl carrier protein [K02078]
* MKLM6_3409: Acyl carrier protein [K02078]

## Modules complete in this genome
* beta-Oxidation, acyl-CoA synthesis (M00086)
* Fatty acid biosynthesis, initiation (M00082)
* Fatty acid biosynthesis, elongation (M00083)
